1-deoxy-D-xylulose 5-phosphate biosynthesis in Roseburia faecis

Class: Metabolic intermediate biosynthesis. Proteins placed by automatic annotation (unreviewed entries).

Sub-pathway: 1-deoxy-D-xylulose 5-phosphate from D-glyceraldehyde 3-phosphate and pyruvate
Step 1 of 1: 1-deoxy-D-xylulose-5-phosphate synthase (EC 2.2.1.7). Genes: dxs (M72_04541, A0A0M6WM01)
  D-glyceraldehyde 3-phosphate + pyruvate + H(+) = 1-deoxy-D-xylulose 5-phosphate + CO2 [RHEA:12605]

Not placed at a step:
Other members. Genes: M72_18941 (A0A0M6W8Y1)
